L-threonine biosynthesis in alpha proteobacterium IMCC14465

Class: Amino-acid biosynthesis. Proteins placed by automatic annotation (unreviewed entries).

Sub-pathway: L-threonine from L-aspartate
Step 1 of 5: aspartate kinase (EC 2.7.2.4). Genes: IMCC14465_16000 (J9DF00)
  L-aspartate + ATP = 4-phospho-L-aspartate + ADP [RHEA:23776]
Step 2 of 5: aspartate-semialdehyde dehydrogenase (EC 1.2.1.11). Genes: asd (IMCC14465_10500, J9DZX3)
  L-aspartate 4-semialdehyde + phosphate + NADP(+) = 4-phospho-L-aspartate + NADPH + H(+) [RHEA:24284]
Step 4 of 5: homoserine kinase (EC 2.7.1.39). Genes: thrB (IMCC14465_11810, J9A4S6)
  L-homoserine + ATP = O-phospho-L-homoserine + ADP + H(+) [RHEA:13985]
Step 5 of 5: threonine synthase (EC 4.2.3.1). Genes: IMCC14465_11750 (J9E093)
  O-phospho-L-homoserine + H2O = L-threonine + phosphate [RHEA:10840]

Not placed at a step:
Other members. Genes: IMCC14465_01900 (J9DIR0)
